EMBL GEMs Halobacillus karajensis DSM 14948: Pentose phosphate pathway
Organism: Halobacillus karajensis DSM 14948
12 reactions and 13 genes.
The model file names no subsystems; reactions are grouped by the subsystem or pathway that their identifiers have in BiGG, VMH, KEGG or MetaCyc, so a group may be only a fragment of its pathway.

reaction | equation | compartment | EC | gene rule | PMID
2-dehydro-3-deoxy-phosphogluconate aldolase | 2-Dehydro-3-deoxy-D-gluconate 6-phosphate -> Glyceraldehyde 3-phosphate + Pyruvate | cytosol | 4.1.2.55 | WP_035506311.1 or WP_035507160.1 | -
Transaldolase | Glyceraldehyde 3-phosphate + Sedoheptulose 7-phosphate <-> D-Erythrose 4-phosphate + D-Fructose 6-phosphate | cytosol | 2.2.1.2 | WP_035506714.1 | -
Sedoheptulose 1,7-bisphosphate D-glyceraldehyde-3-phosphate-lyase | Sedoheptulose 1,7-bisphosphate <-> Dihydroxyacetone phosphate + D-Erythrose 4-phosphate | cytosol | 4.1.2.13 | WP_074736391.1 | -
Transketolase | D-Erythrose 4-phosphate + D-Xylulose 5-phosphate <-> D-Fructose 6-phosphate + Glyceraldehyde 3-phosphate | cytosol | 2.2.1.1 | WP_035505140.1 | -
Transketolase | Alpha-D-Ribose 5-phosphate + D-Xylulose 5-phosphate <-> Glyceraldehyde 3-phosphate + Sedoheptulose 7-phosphate | cytosol | 2.2.1.1 | WP_035505140.1 | -
Phosphofructokinase (s7p) | ATP + Sedoheptulose 7-phosphate -> ADP + H+ + Sedoheptulose 1,7-bisphosphate | cytosol | 2.7.1.11 | WP_074736400.1 | -
Glucose 6-phosphate dehydrogenase | D-Glucose 6-phosphate + NADP+ <-> 6-phospho-D-glucono-1,5-lactone + H+ + NADPH | cytosol | 1.1.1.49 | WP_035507615.1 | -
6-phosphogluconolactonase | 6-phospho-D-glucono-1,5-lactone + H2O -> 6-Phospho-D-gluconate + H+ | cytosol | 3.1.1.31 | WP_074733109.1 | -
Phosphogluconate dehydrogenase | 6-Phospho-D-gluconate + NADP+ -> CO2 + NADPH + D-Ribulose 5-phosphate | cytosol | 1.1.1.44 | WP_074733009.1 | -
Ribulose 5-phosphate 3-epimerase | D-Ribulose 5-phosphate <-> D-Xylulose 5-phosphate | cytosol | 5.1.3.1 | WP_035505441.1 | -
Ribose-5-phosphate isomerase | Alpha-D-Ribose 5-phosphate <-> D-Ribulose 5-phosphate | cytosol | 5.3.1.6 | WP_035506679.1 or WP_051744207.1 | -
Glucose 6 phosphate isomerase | D-Glucose 6-phosphate <-> Beta D glucose 6 phosphate | cytosol | 5.3.1.9 | WP_074736166.1 | -